2026100.4 (emmamglass/bacterialvaginosis_interactions): Terpenoid backbone biosynthesis
Organism: Gardnerella kenyensis
9 reactions and 6 genes.
The model file names no subsystems; reactions are grouped by the subsystem or pathway that their identifiers have in BiGG, VMH, KEGG or MetaCyc, so a group may be only a fragment of its pathway.
The model names genes by KEGG entries, such as gva:HMPREF0424_0360. These are probably homologs, not this organism's own genes.

- Mevalonic acid + 2 NAD + CoA ⇌ HMG-CoA + 2 NADH + 2 H+ in the cytosol. Hydroxymethylglutaryl-Coa Reductase (EC 1.1.1.88), encoded by gva:HMPREF0424_0360.
- 1-Hydroxy-2-methyl-2-butenyl 4-diphosphate + NADH + H+ → H2O + NAD + DMAPP in the cytosol. (E)-4-hydroxy-3-methylbut-2-en-1-yl diphosphate reductase (EC 1.17.1.2), encoded by tfr:BR63_04245.
- DMAPP + Isopentenyldiphosphate → PPi + H+ + Geranyldiphosphate in the cytosol. (2E,6E)-farnesyl diphosphate synthetase (EC 2.5.1.1), encoded by gva:HMPREF0424_0690.
- Isopentenyldiphosphate + Geranyldiphosphate → Farnesyldiphosphate + PPi + H+ in the cytosol. (2E,6E)-farnesyl diphosphate synthase (EC 2.5.1.10), encoded by gva:HMPREF0424_0690.
- Isopentenyldiphosphate + Farnesyldiphosphate → Geranylgeranyl diphosphate + PPi + H+ in the cytosol. Trans,Trans-Farnesyl-Diphosphate:Isopentenyl-Diphosphate Farnesyltranstransferase (EC 2.5.1.29), encoded by gva:HMPREF0424_0690.
- Isopentenyldiphosphate ⇌ DMAPP in the cytosol. Isopentenylpyrophosphate Isomerase (EC 5.3.3.2), encoded by gva:HMPREF0424_0314.
- NADPH + H+ + 1-Hydroxy-2-methyl-2-butenyl 4-diphosphate → H2O + NADP + Isopentenyldiphosphate in the cytosol. (E)-4-hydroxy-3-methylbut-2-en-1-yl diphosphate reductase (EC 1.17.1.2), encoded by tfr:BR63_04245.
- trans,trans,cis-Geranylgeranyl diphosphate + 7 Isopentenyldiphosphate → 7 PPi + 7 H+ + Bactoprenyl diphosphate in the cytosol. Di-Trans,Poly-Cis-Decaprenyl-Diphosphate:Isopentenyl-Diphosphate (EC 2.5.1.31), encoded by gvg:HMPREF0421_20508.
- 5-diphosphomevalonate + ATP → Isopentenyldiphosphate + ADP + Phosphate + CO2 in the cytosol. Atp:(R)-5-Diphosphomevalonate Carboxy-Lyase (Adding Atp; Isopentenyl-Diphosphate-Forming) (EC 4.1.1.33), encoded by gva:HMPREF0424_0313.

Genes: gva:HMPREF0424_0690, gva:HMPREF0424_0360, tfr:BR63_04245, gva:HMPREF0424_0314, gvg:HMPREF0421_20508, gva:HMPREF0424_0313